UDP-N-acetyl-alpha-D-glucosamine biosynthesis in Vibrio gigantis

Class: Nucleotide-sugar biosynthesis. Proteins placed by automatic annotation (unreviewed entries).

Sub-pathway: UDP-N-acetyl-alpha-D-glucosamine from N-acetyl-alpha-D-glucosamine 1-phosphate
Step 1 of 1: UDP-N-acetylglucosamine diphosphorylase (EC 2.7.7.23); glucosamine-1-phosphate N-acetyltransferase (EC 2.3.1.157). Genes: glmU (F4W18_22910, A0A5M9NF23)
  N-acetyl-alpha-D-glucosamine 1-phosphate + UTP + H(+) = UDP-N-acetyl-alpha-D-glucosamine + diphosphate [RHEA:13509]
  alpha-D-glucosamine 1-phosphate + acetyl-CoA = N-acetyl-alpha-D-glucosamine 1-phosphate + CoA + H(+) [RHEA:13725]
